A KEGG organism pathway
Organism: Thiocapsa sp. M50B4 (Prokaryotes > Bacteria > other Gammaproteobacteria > Thiocapsa)
Derived from the reference map by orthology, which does not show that the pathway is active here.

## Reactions
  UDP-alpha-D-galactose <=> UDP-glucose. UDP-glucose <=> UDP-alpha-D-galactose (R00291, EC 5.1.3.2). Catalysed by UDP-glucose 4-epimerase: galE (KFB96_11160).
  D-Tagatose 6-phosphate <=> D-Tagatose 1,6-bisphosphate. D-Tagatose 6-phosphate + ATP <=> D-Tagatose 1,6-bisphosphate + ADP (R03236, EC 2.7.1.11). Catalysed by ATP-dependent phosphofructokinase / diphosphate-dependent phosphofructokinase: KFB96_15570.
  alpha-D-Glucose <=> alpha-D-Glucose 6-phosphate. ATP + alpha-D-Glucose <=> ADP + alpha-D-Glucose 6-phosphate (R01786, EC 2.7.1.2). Catalysed by glucokinase: glk (KFB96_09255).
  D-Glucose 1-phosphate <=> UDP-glucose. UTP + D-Glucose 1-phosphate <=> Diphosphate + UDP-glucose (R00289, EC 2.7.7.9). Catalysed by UTP--glucose-1-phosphate uridylyltransferase: galU (KFB96_12745).
  D-Glucose 1-phosphate <=> alpha-D-Glucose 6-phosphate (R00959, EC 5.4.2.2). Catalysed by phosphoglucomutase: KFB96_23475; phosphomannomutase / phosphoglucomutase: KFB96_17930.

The pathway described above: Galactose metabolism - Thiocapsa sp. M50B4
KEGG pathway thim00052
Class: Metabolism > Carbohydrate metabolism
